Organism: Bos taurus

Inferred computationally, by protein orthology, from the curated human pathway; names of forms and residue numbers follow that pathway's proteins.

Steps (the source gives no order):

1. SENP1,2,5 proteolytically process SUMO3
Inputs: SUMO3(1-103)
Outputs: SUMO3
Location: nucleoplasm
Enzyme or catalyst: SENP1,2,5, SUMO-specific endopeptidase activity
Where:
  SENP1,2,5 = any of SENP1, SENP2, SENP5
PMID: 11896061, 15487983, 16738331, 16253240, 12192048, 16608850, 16738315, 17591783, 14563852

2. SENP1,2,5 proteolytically process SUMO2
Inputs: SUMO2(1-95)
Outputs: SUMO2
Location: nucleoplasm
Enzyme or catalyst: SENP1,2,5, SUMO-specific endopeptidase activity
PMID: 11896061, 15487983, 16738331, 16253240, 12192048, 16608850, 16738315, 17591783, 14563852

3. SENP1,2,5 proteolytically process SUMO1
Inputs: Homologues of SUMO1(2-101)
Outputs: Homologues of SUMO1
Location: nucleoplasm
Enzyme or catalyst: SENP1,2,5, SUMO-specific endopeptidase activity
Where:
  Homologues of SUMO1(2-101) = any of SUMO1(2-101) homologue A0A3Q1M137, SUMO1(2-101) homologue A0A3Q1M4Y4
  Homologues of SUMO1 = any of A0A3Q1M137, A0A3Q1M4Y4
PMID: 11896061, 15487983, 16738331, 16253240, 12192048, 17591783, 14563852
Leads on, in another pathway, to: Conjugation of SUMO1 to UBA2:SAE1

Participating genes (7): A0A3Q1M137, A0A3Q1M4Y4, SENP1, SENP2, SENP5, SUMO2, SUMO3

Name of the pathway: SUMO is proteolytically processed
Reactome R-BTA-3065679

Part of: Processing and activation of SUMO

PMID: 11896061, 16738331, 16253240, 20462400, 12192048, 20674646, 16738315, 16608850, 19923268, 17591783, 21102611, 14563852